A KEGG organism pathway
Organism: Flavobacterium keumense (Prokaryotes > Bacteria > Bacteroidota > Flavobacterium)
Genes are placed on KEGG's reference pathway by orthology. The organism may not use every step.
Only part of this genome's gene assignments is listed here.

## Reaction sequence 1
1. L-Methionine => S-Adenosyl-L-methionine. Orthophosphate + Diphosphate + S-Adenosyl-L-methionine <=> ATP + L-Methionine + H2O (R00177, EC 2.5.1.6). Catalysed by S-adenosylmethionine synthetase: metK (MG292_04845).
2. S-Adenosyl-L-methionine => S-Adenosyl-L-homocysteine. S-Adenosyl-L-methionine + DNA cytosine <=> S-Adenosyl-L-homocysteine + 5-Methylcytosine in DNA (R04858, EC 2.1.1.37). Catalysed by DNA (cytosine-5)-methyltransferase 1: dcm (MG292_06670), dcm (MG292_08270), MG292_08275.
3. S-Adenosyl-L-homocysteine => L-Homocysteine. S-Adenosyl-L-homocysteine + H2O <=> Adenosine + L-Homocysteine (R00192, EC 3.13.2.1). Catalysed by adenosylhomocysteinase: ahcY (MG292_01805).
4. L-Serine + L-Homocysteine => L-Cystathionine. L-Serine + L-Homocysteine <=> L-Cystathionine + H2O (R01290, EC 4.2.1.22). Catalysed by cystathionine beta-synthase: MG292_09795.

## Reaction sequence 2 (genes listed for only part of it)
1. Tetrahydrofolate <=> 5,10-Methylenetetrahydrofolate. 5,10-Methylenetetrahydrofolate + Glycine + H2O <=> Tetrahydrofolate + L-Serine (R00945, EC 2.1.2.1). Catalysed by glycine hydroxymethyltransferase: MG292_09525.
2. 5,10-Methylenetetrahydrofolate <=> 5,10-Methenyltetrahydrofolate. 5,10-Methylenetetrahydrofolate + NADP+ <=> 5,10-Methenyltetrahydrofolate + NADPH (R01220, EC 1.5.1.5). Catalysed by methylenetetrahydrofolate dehydrogenase (NADP+) / methenyltetrahydrofolate cyclohydrolase: MG292_05900.
3. 5,10-Methenyltetrahydrofolate <=> 10-Formyltetrahydrofolate. 5,10-Methenyltetrahydrofolate + H2O <=> 10-Formyltetrahydrofolate + H+ (R01655, EC 3.5.4.9). Catalysed by methylenetetrahydrofolate dehydrogenase (NADP+) / methenyltetrahydrofolate cyclohydrolase: MG292_05900.
4. 10-Formyltetrahydrofolate <=> Tetrahydrofolate. Reaction R00943.

## Further reactions
  5-Methyltetrahydrofolate <=> Tetrahydrofolate. 5-Methyltetrahydrofolate + L-Homocysteine <=> Tetrahydrofolate + L-Methionine (R00946, EC 2.1.1.13). Catalysed by 5-methyltetrahydrofolate--homocysteine methyltransferase: MG292_04920, metH (MG292_04925).
  Tetrahydrofolate <=> 5,10-Methylenetetrahydrofolate. [Protein]-S8-aminomethyldihydrolipoyllysine + Tetrahydrofolate <=> Dihydrolipoylprotein + 5,10-Methylenetetrahydrofolate + Ammonia (R04125, EC 2.1.2.10). Catalysed by glycine cleavage system T protein (aminomethyltransferase): gcvT (MG292_09785).
  5,10-Methylenetetrahydrofolate <=> Dihydrofolate. dUMP + 5,10-Methylenetetrahydrofolate <=> Dihydrofolate + dTMP (R02101, EC 2.1.1.45). Catalysed by thymidylate synthase: MG292_04790.
  Dihydrofolate <=> Tetrahydrofolate. Tetrahydrofolate + NAD+ <=> Dihydrofolate + NADH + H+ (R00936, EC 1.5.1.3). Catalysed by dihydrofolate reductase: MG292_04780.
  Dihydrofolate <=> Tetrahydrofolate. Tetrahydrofolate + NADP+ <=> Dihydrofolate + NADPH + H+ (R00939, EC 1.5.1.3). Catalysed by dihydrofolate reductase: MG292_04780.
  5,10-Methylenetetrahydrofolate => 5-Methyltetrahydrofolate. 5-Methyltetrahydrofolate + NAD+ <=> 5,10-Methylenetetrahydrofolate + NADH + H+ (R07168, EC 1.5.1.54). Catalysed by methylenetetrahydrofolate reductase (NADH): metF (MG292_04930).
  5,10-Methenyltetrahydrofolate => Folinic acid. Folinic acid <=> 5,10-Methenyltetrahydrofolate + H2O (R02300, EC 2.1.2.10). Catalysed by glycine cleavage system T protein (aminomethyltransferase): gcvT.
  Folinic acid => 5,10-Methenyltetrahydrofolate. ATP + Folinic acid + H+ <=> ADP + Orthophosphate + 5,10-Methenyltetrahydrofolate (R02301, EC 6.3.3.2). Catalysed by 5-formyltetrahydrofolate cyclo-ligase: MG292_03605.
  5,10-Methenyltetrahydrofolate => Tetrahydrofolate. 5'-Phosphoribosylglycinamide + 5,10-Methenyltetrahydrofolate + H2O <=> 5'-Phosphoribosyl-N-formylglycinamide + Tetrahydrofolate (R04326, EC 2.1.2.2). Catalysed by phosphoribosylglycinamide formyltransferase 1: MG292_03695.
  10-Formyltetrahydrofolate => Tetrahydrofolate. 10-Formyltetrahydrofolate + H2O <=> Formate + Tetrahydrofolate (R00944, EC 3.5.1.10). Catalysed by formyltetrahydrofolate deformylase: purU (MG292_11040).
  10-Formyltetrahydrofolate <=> Tetrahydrofolate. 10-Formyltetrahydrofolate + 5'-Phosphoribosylglycinamide <=> Tetrahydrofolate + 5'-Phosphoribosyl-N-formylglycinamide (R04325, EC 2.1.2.2). Catalysed by phosphoribosylglycinamide formyltransferase 1: MG292_03695.
  10-Formyltetrahydrofolate <=> Tetrahydrofolate. 10-Formyltetrahydrofolate + 1-(5'-Phosphoribosyl)-5-amino-4-imidazolecarboxamide <=> Tetrahydrofolate + 1-(5'-Phosphoribosyl)-5-formamido-4-imidazolecarboxamide (R04560, EC 2.1.2.3). Catalysed by phosphoribosylaminoimidazolecarboxamide formyltransferase / IMP cyclohydrolase: purH (MG292_04740).
  Folate => Tetrahydrofolate. Tetrahydrofolate + 2 NAD+ <=> Folate + 2 NADH + 2 H+ (R00937, EC 1.5.1.3). Catalysed by dihydrofolate reductase: MG292_04780.
  Folate => Tetrahydrofolate. Tetrahydrofolate + 2 NADP+ <=> Folate + 2 NADPH + 2 H+ (R00940, EC 1.5.1.3). Catalysed by dihydrofolate reductase: MG292_04780.
  Folate <=> Dihydrofolate. Dihydrofolate + NAD+ <=> Folate + NADH + H+ (R02235, EC 1.5.1.3). Catalysed by dihydrofolate reductase: MG292_04780.
  Folate <=> Dihydrofolate. Dihydrofolate + NADP+ <=> Folate + NADPH + H+ (R02236, EC 1.5.1.3). Catalysed by dihydrofolate reductase: MG292_04780.

## Other genes on the map
  gcvP (MG292_05285): aminomethyl-transferring glycine dehydrogenase [K00281; EC 1.4.4.2]
  lpdA (MG292_08240): dihydrolipoyl dehydrogenase [K00382; EC 1.8.1.4]
  lpdA (MG292_10380): dihydrolipoyl dehydrogenase [K00382; EC 1.8.1.4]
  gcvH (MG292_01390): glycine cleavage system H protein [K02437]

This pathway is One carbon pool by folate - Flavobacterium keumense.
KEGG pathway fke00670
Class: Metabolism > Metabolism of cofactors and vitamins

## Modules complete in this genome
  Methionine degradation (M00035)
  Glycine cleavage system (M00621)
